# Arginine and proline metabolism - Peptacetobacter hiranonis
KEGG pathway phx00330
Organism: Peptacetobacter hiranonis (Prokaryotes > Bacteria > Clostridia > Peptacetobacter)
Derived from the reference map by orthology, which does not show that the pathway is active here.
Class: Metabolism > Amino acid metabolism

Polyamine biosynthesis, arginine => agmatine => putrescine => spermidine (module M00133, partly present):
1. L-Arginine => Agmatine. L-Arginine <=> Agmatine + CO2 (R00566, EC 4.1.1.19). Catalysed by arginine decarboxylase: speA (KGNDJEFE_02336).
2. Agmatine => Putrescine. Reaction R01157. No gene is listed for this step.
3. New starting compound: S-Adenosyl-L-methionine => S-Adenosylmethioninamine. S-Adenosyl-L-methionine + H+ <=> S-Adenosylmethioninamine + CO2 (R00178, EC 4.1.1.50). Catalysed by S-adenosylmethionine decarboxylase: speH (KGNDJEFE_00614).
4. S-Adenosylmethioninamine + Putrescine => Spermidine. S-Adenosylmethioninamine + Putrescine <=> 5'-Methylthioadenosine + Spermidine (R01920, EC 2.5.1.16). Catalysed by spermidine synthase: speE (KGNDJEFE_00611).

Further reactions:
  N4-Acetylaminobutanal => 4-Acetamidobutanoate. N4-Acetylaminobutanal + NAD+ + H2O <=> 4-Acetamidobutanoate + NADH + H+ (R05050, EC 1.2.1.3). Catalysed by aldehyde dehydrogenase (NAD+): alkH (KGNDJEFE_01720).
  (S)-1-Pyrroline-5-carboxylate <=> L-Proline. L-Proline + NADP+ <=> (S)-1-Pyrroline-5-carboxylate + NADPH + H+ (R01251, EC 1.5.1.2). Catalysed by pyrroline-5-carboxylate reductase: proC_1 (KGNDJEFE_00507), proC_2 (KGNDJEFE_02018).
  (S)-1-Pyrroline-5-carboxylate <=> L-Proline. L-Proline + NAD+ <=> (S)-1-Pyrroline-5-carboxylate + NADH + H+ (R01248, EC 1.5.1.2). Catalysed by pyrroline-5-carboxylate reductase: proC_1, proC_2.
  4-Aminobutyraldehyde => 4-Aminobutanoate. 4-Aminobutyraldehyde + NADP+ + H2O <=> 4-Aminobutanoate + NADPH + H+ (R01986, EC 1.2.1.3). Catalysed by aldehyde dehydrogenase (NAD+): alkH.
  4-Aminobutyraldehyde => 4-Aminobutanoate. 4-Aminobutyraldehyde + NAD+ + H2O <=> 4-Aminobutanoate + NADH + H+ (R02549, EC 1.2.1.3). Catalysed by aldehyde dehydrogenase (NAD+): alkH.
  L-1-Pyrroline-3-hydroxy-5-carboxylate => Hydroxyproline. Hydroxyproline + NAD+ <=> L-1-Pyrroline-3-hydroxy-5-carboxylate + NADH + H+ (R03291, EC 1.5.1.2). Catalysed by pyrroline-5-carboxylate reductase: proC_1, proC_2.
  Hydroxyproline => (S)-1-Pyrroline-5-carboxylate. Hydroxyproline <=> (S)-1-Pyrroline-5-carboxylate + H2O (R11819, EC 4.2.1.172). Catalysed by trans-4-hydroxy-L-proline dehydratase: cutC_2 (KGNDJEFE_00506).
  L-1-Pyrroline-3-hydroxy-5-carboxylate => Hydroxyproline. Hydroxyproline + NADP+ <=> L-1-Pyrroline-3-hydroxy-5-carboxylate + NADPH + H+ (R03293, EC 1.5.1.2). Catalysed by pyrroline-5-carboxylate reductase: proC_1, proC_2.
  L-erythro-4-Hydroxyglutamate => (4R)-4-Hydroxy-2-oxoglutarate. L-erythro-4-Hydroxyglutamate + 2-Oxoglutarate <=> (4R)-4-Hydroxy-2-oxoglutarate + L-Glutamate (R05052, EC 2.6.1.1). Catalysed by aspartate aminotransferase: KGNDJEFE_01469, KGNDJEFE_02351.
  L-Proline <=> D-Proline (R01255, EC 5.1.1.4). Catalysed by proline racemase: KGNDJEFE_00584.
  D-Proline => 5-Aminopentanoate. 5-Aminopentanoate <=> D-Proline (R02825, EC 1.21.4.1). Catalysed by D-proline reductase (dithiol) PrdA: prdA_2 (KGNDJEFE_00578); D-proline reductase (dithiol) PrdB: prdB_1 (KGNDJEFE_00580).
  Peptide => L-Proline. Peptide + H2O <=> L-Proline + Peptide (R00135, EC 3.4.11.5). Catalysed by proline iminopeptidase: pip (KGNDJEFE_00878).
